MapMan bin: Carbohydrate metabolism > nucleotide sugar biosynthesis
Species: Malus domestica
Database: MapMan bin assignment (PLAZA 5.0)
Identifier: 3.13
Parent bin: Carbohydrate metabolism
Child terms with annotated genes: Carbohydrate metabolism > nucleotide sugar biosynthesis > GDP-D-mannose biosynthesis (8); Carbohydrate metabolism > nucleotide sugar biosynthesis > GDP-L-fucose biosynthesis (5); Carbohydrate metabolism > nucleotide sugar biosynthesis > UDP-D-glucuronic acid biosynthesis (15); Carbohydrate metabolism > nucleotide sugar biosynthesis > UDP-D-galacturonic acid biosynthesis (8); Carbohydrate metabolism > nucleotide sugar biosynthesis > UDP-D-xylose biosynthesis (12); Carbohydrate metabolism > nucleotide sugar biosynthesis > nucleotide rhamnose biosynthesis (9); Carbohydrate metabolism > nucleotide sugar biosynthesis > UDP-L-arabinose biosynthesis (15); Carbohydrate metabolism > nucleotide sugar biosynthesis > UDP-D-glucose 4-epimerase (3); Carbohydrate metabolism > nucleotide sugar biosynthesis > UDP-N-acetylglucosamine biosynthesis (11)

Carbohydrate metabolism > nucleotide sugar biosynthesis > GDP-D-mannose biosynthesis (8):
- MD01G1139900
- MD03G1102800
- MD06G1181600
- MD07G1204200
- MD09G1040800
- MD11G1116600
- MD14G1187500
- MD17G1042000

Carbohydrate metabolism > nucleotide sugar biosynthesis > GDP-L-fucose biosynthesis (5):
MD02G1134100, MD05G1099800, MD07G1153800, MD10G1105500, MD15G1247100

Carbohydrate metabolism > nucleotide sugar biosynthesis > UDP-D-glucuronic acid biosynthesis (15):
- MD00G1075000
- MD02G1069300
- MD06G1200200
- MD09G1023000
- MD12G1147200
- MD13G1064400
- MD14G1209700
- MD15G1133100
- MD15G1201000
- MD15G1316900
- MD16G1007900
- MD16G1062900
- MD17G1022300
- MD17G1179500
- MD17G1179700

Carbohydrate metabolism > nucleotide sugar biosynthesis > UDP-D-galacturonic acid biosynthesis (8):
- MD05G1230600
- MD07G1119800
- MD07G1120100
- MD07G1256800
- MD13G1235800
- MD13G1274600
- MD16G1240500
- MD16G1260200

Carbohydrate metabolism > nucleotide sugar biosynthesis > UDP-D-xylose biosynthesis (12):
- MD00G1128000
- MD01G1125200
- MD03G1096800
- MD03G1131500
- MD03G1288200
- MD04G1118200
- MD07G1194900
- MD11G1143300
- MD11G1154500
- MD11G1309900
- MD12G1133600
- MD16G1167000

Carbohydrate metabolism > nucleotide sugar biosynthesis > nucleotide rhamnose biosynthesis (9):
MD03G1250400, MD04G1069500, MD06G1070600, MD09G1154200, MD09G1154300, MD09G1154700, MD11G1270500, MD15G1106300, MD17G1140800

Carbohydrate metabolism > nucleotide sugar biosynthesis > UDP-L-arabinose biosynthesis (15):
MD08G1124400 MD16G1059200 MD06G1138300 MD17G1127400 MD09G1137100 MD14G1215200 MD17G1064900 MD04G1240800 MD15G1103100 MD09G1073400 MD14G1154400 MD12G1257700 MD06G1203900 MD05G1263800 MD10G1241500

Carbohydrate metabolism > nucleotide sugar biosynthesis > UDP-D-glucose 4-epimerase (3):
- MD06G1108600
- MD14G1129500
- MD04G1064600

Carbohydrate metabolism > nucleotide sugar biosynthesis > UDP-N-acetylglucosamine biosynthesis (11):
- MD06G1040400
- MD16G1269200
- MD12G1036200
- MD05G1248900
- MD10G1229400
- MD06G1040100
- MD14G1023000
- MD09G1144800
- MD17G1131300
- MD04G1246300
- MD12G1263800
